Riboflavin metabolism in Mycobacterium conspicuum DSM 44136
Subsystem of EMBL GEMs Mycobacterium conspicuum DSM 44136, a genome-scale metabolic model of Mycobacterium conspicuum DSM 44136. It holds 3 reactions and 4 genes.
The model file names no subsystems; reactions are grouped by the subsystem or pathway that their identifiers have in BiGG, VMH, KEGG or MetaCyc, so a group may be only a fragment of its pathway.

1. ACP1 FMN (ACP1_FMN), EC 3.1.3.2
   FMN + H2O -> Phosphate + Riboflavin  (cytosol)
   Genes: WP_085231576.1

2. GTP cyclohydrolase II (GTPCII)
   GTP + 3 H2O -> Formate + 2 H+ + Diphosphate + 2 5 Diamino 6 hydroxy 4 5 phosphoribosylamino pyrimidine  (cytosol)
   Genes: WP_085232560.1 or WP_085236639.1

3. Diaminohydroxyphosphoribosylaminopyrimidine deaminase (DHPPDA)
   H+ + H2O + 2 5 Diamino 6 hydroxy 4 5 phosphoribosylamino pyrimidine -> 5-Amino-6-(5'-phosphoribosylamino)uracil + Ammonium  (cytosol)
   Genes: WP_085232555.1